Organism: Bifidobacterium catulorum. Proteins placed by automatic annotation (unreviewed entries).

Sub-pathway: 4-amino-2-methyl-5-diphosphomethylpyrimidine from 5-amino-1-(5-phospho-D-ribosyl)imidazole
Step 2 of 3: hydroxymethylpyrimidine kinase (EC 2.7.1.49); phosphooxymethylpyrimidine kinase (EC 2.7.4.7). Genes: thiD (DF200_07500, A0A2U2MRI2)
  4-amino-5-hydroxymethyl-2-methylpyrimidine + ATP = 4-amino-2-methyl-5-(phosphooxymethyl)pyrimidine + ADP + H(+) [RHEA:23096]
  4-amino-2-methyl-5-(phosphooxymethyl)pyrimidine + ATP = 4-amino-2-methyl-5-(diphosphooxymethyl)pyrimidine + ADP [RHEA:19893]

Sub-pathway: 4-methyl-5-(2-phosphoethyl)-thiazole from 5-(2-hydroxyethyl)-4-methylthiazole
Step 1 of 1: hydroxyethylthiazole kinase (EC 2.7.1.50). Genes: thiM (DF200_06175, A0A2U2MSB5)
  5-(2-hydroxyethyl)-4-methylthiazole + ATP = 4-methyl-5-(2-phosphooxyethyl)-thiazole + ADP + H(+) [RHEA:24212]

Sub-pathway: thiamine phosphate from 4-amino-2-methyl-5-diphosphomethylpyrimidine and 4-methyl-5-(2-phosphoethyl)-thiazole
Step 1 of 1: thiamine phosphate synthase (EC 2.5.1.3). Genes: thiE (DF200_06170, A0A2U2MS77)
  2-[(2R,5Z)-2-carboxy-4-methylthiazol-5(2H)-ylidene]ethyl phosphate + 4-amino-2-methyl-5-(diphosphooxymethyl)pyrimidine + 2 H(+) = thiamine phosphate + CO2 + diphosphate [RHEA:47844]
  2-(2-carboxy-4-methylthiazol-5-yl)ethyl phosphate + 4-amino-2-methyl-5-(diphosphooxymethyl)pyrimidine + 2 H(+) = thiamine phosphate + CO2 + diphosphate [RHEA:47848]
  4-methyl-5-(2-phosphooxyethyl)-thiazole + 4-amino-2-methyl-5-(diphosphooxymethyl)pyrimidine + H(+) = thiamine phosphate + diphosphate [RHEA:22328]

Not placed at a step:
Member: phosphomethylpyrimidine synthase (EC 4.1.99.17). Genes: thiC (DF200_08455, A0A2U2MR39)
  5-amino-1-(5-phospho-beta-D-ribosyl)imidazole + S-adenosyl-L-methionine = 4-amino-2-methyl-5-(phosphooxymethyl)pyrimidine + CO + 5'-deoxyadenosine + formate + L-methionine + 3 H(+) [RHEA:24840]
Member: thiazole synthase (EC 2.8.1.10). Genes: thiG (DF200_03225, A0A2U2MTP1)
  [ThiS sulfur-carrier protein]-C-terminal-Gly-aminoethanethioate + 2-iminoacetate + 1-deoxy-D-xylulose 5-phosphate = [ThiS sulfur-carrier protein]-C-terminal Gly-Gly + 2-[(2R,5Z)-2-carboxy-4-methylthiazol-5(2H)-ylidene]ethyl phosphate + 2 H2O + H(+) [RHEA:26297]

Pathway: thiamine diphosphate biosynthesis (cofactor biosynthesis) in Bifidobacterium catulorum.
